Gut microbiome atlas model msp_0130: Reactions with no subsystem (part 3 of 3)
Organism: Candidatus Gastranaerophilales bacterium x14 (metagenomic species pangenome msp_0130)
450 reactions.

306. diacylglycerol kinase (n-C12:0) (rxn08294), EC 2.7.1.107
   ATP + 1,2-Diacyl-sn-glycerol didodecanoyl → ADP + 1,2-didodecanoyl-sn-glycerol 3-phosphate  (cytosol)

307. diacylglycerol kinase (n-C14:0) (rxn08295), EC 2.7.1.107
   ATP + 1,2-Diacyl-sn-glycerol ditetradecanoyl → ADP + 1,2-ditetradecanoyl-sn-glycerol 3-phosphate  (cytosol)

308. diacylglycerol kinase (n-C14:1) (rxn08296), EC 2.7.1.107
   ATP + 1,2-Diacyl-sn-glycerol ditetradec-7-enoyl → ADP + 1,2-ditetradec-7-enoyl-sn-glycerol 3-phosphate  (cytosol)

309. diacylglycerol kinase (n-C16:0) (rxn08297), EC 2.7.1.107
   ATP + 1,2-Diacyl-sn-glycerol dihexadecanoyl → ADP + 1,2-dihexadecanoyl-sn-glycerol 3-phosphate  (cytosol)

310. diacylglycerol kinase (n-C16:1) (rxn08298), EC 2.7.1.107
   ATP + 1,2-Diacyl-sn-glycerol dihexadec-9-enoyl → ADP + 1,2-dihexadec-9-enoyl-sn-glycerol 3-phosphate  (cytosol)

311. diacylglycerol kinase (n-C18:0) (rxn08299), EC 2.7.1.107
   ATP + 1,2-Diacyl-sn-glycerol dioctadecanoyl → ADP + 1,2-dioctadecanoyl-sn-glycerol 3-phosphate  (cytosol)

312. diacylglycerol kinase (n-C18:1) (rxn08300), EC 2.7.1.107
   ATP + 1,2-Diacyl-sn-glycerol dioctadec-11-enoyl → ADP + 1,2-dioctadec-11-enoyl-sn-glycerol 3-phosphate  (cytosol)

313. enoyl-[acyl-carrier-protein] reductase (NADH) (n-C12:1) (rxn08386), EC 1.3.1.9
   NADH + H+ + trans-3-cis-5-dodecenoyl-[acyl-carrier protein] → NAD + cis-dodec-5-enoyl-[acyl-carrier protein]  (cytosol)

314. 3-oxoacyl-[acyl-carrier-protein] synthase (n-C14:1) (rxn07998), EC 2.3.1.41
   H+ + Malonyl-acyl-carrierprotein- + cis-dodec-5-enoyl-[acyl-carrier protein] → CO2 + ACP + 3-oxo-cis-myristol-7-eoyl-[acyl-carrier protein]  (cytosol)

315. 3-oxoacyl-[acyl-carrier-protein] reductase (n-C14:1) (rxn07989), EC 1.1.1.100
   NADPH + H+ + 3-oxo-cis-myristol-7-eoyl-[acyl-carrier protein] → NADP + (R)-3-hydroxy-cis-myristol-7-eoyl-[acyl-carrier protein]  (cytosol)

316. enoyl-[acyl-carrier-protein] reductase (NADPH) (n-C12:1) (rxn08387), EC 1.3.1.10
   NADPH + H+ + trans-3-cis-5-dodecenoyl-[acyl-carrier protein] → NADP + cis-dodec-5-enoyl-[acyl-carrier protein]  (cytosol)

317. enoyl-[acyl-carrier-protein] reductase (NADH) (n-C14:1) (rxn08390), EC 1.3.1.9
   NADH + H+ + trans-3-cis-7-myristoleoyl-[acyl-carrier protein] → NAD + Tetradecenoyl-ACP  (cytosol)

318. 3-oxoacyl-[acyl-carrier-protein] synthase (n-C16:1) (rxn08000), EC 2.3.1.41
   H+ + Malonyl-acyl-carrierprotein- + Tetradecenoyl-ACP → CO2 + ACP + 3-oxo-cis-palm-9-eoyl-[acyl-carrier protein]  (cytosol)

319. 3-oxoacyl-[acyl-carrier-protein] reductase (n-C16:1) (rxn07991), EC 1.1.1.100
   NADPH + H+ + 3-oxo-cis-palm-9-eoyl-[acyl-carrier protein] → NADP + (R)-3-hydroxy-cis-palm-9-eoyl-[acyl-carrier protein]  (cytosol)

320. enoyl-[acyl-carrier-protein] reductase (NADPH) (n-C14:1) (rxn08391), EC 1.3.1.10
   NADPH + H+ + trans-3-cis-7-myristoleoyl-[acyl-carrier protein] → NADP + Tetradecenoyl-ACP  (cytosol)

321. enoyl-[acyl-carrier-protein] reductase (NADH) (n-C16:1) (rxn08394), EC 1.3.1.9
   NADH + H+ + trans-3-cis-9-palmitoleoyl-[acyl-carrier protein] → NAD + Hexadecenoyl-ACP  (cytosol)

322. 3-oxoacyl-[acyl-carrier-protein] synthase (n-C18:1) (rxn08002), EC 2.3.1.41
   H+ + Malonyl-acyl-carrierprotein- + Hexadecenoyl-ACP → CO2 + ACP + 3-oxo-cis-vacc-11-enoyl-[acyl-carrier protein]  (cytosol)

323. 3-oxoacyl-[acyl-carrier-protein] reductase (n-C18:1) (rxn07993), EC 1.1.1.100
   NADPH + H+ + 3-oxo-cis-vacc-11-enoyl-[acyl-carrier protein] → NADP + (R)-3-hydroxy-cis-vacc-11-enoyl-[acyl-carrier protein]  (cytosol)

324. enoyl-[acyl-carrier-protein] reductase (NADPH) (n-C16:1) (rxn08395), EC 1.3.1.10
   NADPH + H+ + trans-3-cis-9-palmitoleoyl-[acyl-carrier protein] → NADP + Hexadecenoyl-ACP  (cytosol)

325. enoyl-[acyl-carrier-protein] reductase (NADH) (n-C18:0) (rxn08396), EC 1.3.1.9
   NADH + H+ + trans-octadec-2-enoyl-[acyl-carrier protein] → NAD + Octadecanoyl-ACP  (cytosol)

326. enoyl-[acyl-carrier-protein] reductase (NADPH) (n-C18:0) (rxn08397), EC 1.3.1.10
   NADPH + H+ + trans-octadec-2-enoyl-[acyl-carrier protein] → NADP + Octadecanoyl-ACP  (cytosol)

327. enoyl-[acyl-carrier-protein] reductase (NADH) (n-C18:1) (rxn08398), EC 1.3.1.9
   NADH + H+ + trans-3-cis-11-vacceoyl-[acyl-carrier protein] → NAD + Octadecenoyl-ACP  (cytosol)

328. enoyl-[acyl-carrier-protein] reductase (NADPH) (n-C18:1) (rxn08399), EC 1.3.1.10
   NADPH + H+ + trans-3-cis-11-vacceoyl-[acyl-carrier protein] → NADP + Octadecenoyl-ACP  (cytosol)

329. fatty-acid-CoA ligase (decanoate transport via vectoral Co-A coupling) (rxn08448), EC 6.2.1.3
   ATP + CoA + H+ + Decanoate → PPi + AMP + Decanoyl-CoA  (cytosol)

330. fatty-acid-CoA ligase (hexanoate transport via vectoral Co-A coupling) (rxn08456), EC 6.2.1.3
   ATP + CoA + H+ + Hexanoate → PPi + AMP + Hexanoyl-CoA  (cytosol)

331. fatty-acid-CoA ligase (octanoate transport via vectoral Co-A coupling) (rxn08457), EC 6.2.1.3
   ATP + CoA + H+ + octanoate → PPi + AMP + Octanoyl-CoA  (cytosol)

332. Lysophospholipase L1 (2-acylglycerophosphoethanolamine, n-C12:0) (periplasm) (rxn08803), EC 3.1.1.5
   H2O + 1-Acyl-sn-glycero-3-phosphoethanolamine dodecanoyl → H+ + Glycerophosphoethanolamine + ddca  (cytosol)

333. Lysophospholipase L1 (2-acylglycerophosphoethanolamine, n-C14:0) (periplasm) (rxn08804), EC 3.1.1.5
   H2O + 1-Acyl-sn-glycero-3-phosphoethanolamine tetradecanoyl → H+ + Glycerophosphoethanolamine + Myristic acid  (cytosol)

334. Lysophospholipase L1 (2-acylglycerophosphoethanolamine, n-C14:1) (periplasm) (rxn08805), EC 3.1.1.5
   H2O + 1-Acyl-sn-glycero-3-phosphoethanolamine tetradec-7-enoyl → H+ + Glycerophosphoethanolamine + tetradecenoate  (cytosol)

335. Lysophospholipase L1 (2-acylglycerophosphoethanolamine, n-C16:0) (periplasm) (rxn08806), EC 3.1.1.5
   H2O + 1-Acyl-sn-glycero-3-phosphoethanolamine hexadecanoyl → H+ + Palmitate + Glycerophosphoethanolamine  (cytosol)

336. Lysophospholipase L1 (2-acylglycerophosphoethanolamine, n-C16:1) (periplasm) (rxn08807), EC 3.1.1.5
   H2O + 1-Acyl-sn-glycero-3-phosphoethanolamine hexadec-9-enoyl → H+ + Glycerophosphoethanolamine + hexadecenoate  (cytosol)

337. Lysophospholipase L1 (2-acylglycerophosphoethanolamine, n-C18:0) (periplasm) (rxn08808), EC 3.1.1.5
   H2O + H+ + L-2-Lysophosphatidylethanolamine → Glycerophosphoethanolamine + ocdca  (cytosol)

338. Lysophospholipase L1 (2-acylglycerophosphoethanolamine, n-C18:1) (periplasm) (rxn08809), EC 3.1.1.5
   H2O + L-2-Lysophosphatidylethanolamine → H+ + Glycerophosphoethanolamine + octadecenoate  (cytosol)

339. Lysophospholipase L1 (2-acylglycerophosphoglycerol, n-C12:0) (periplasm) (rxn08810), EC 3.1.1.5
   H2O + 1-Acyl-sn-glycero-3-phosphoglycerol dodecanoyl → H+ + ddca + Glycerophosphoglycerol  (cytosol)

340. Lysophospholipase L1 (2-acylglycerophosphoglycerol, n-C14:0) (periplasm) (rxn08811), EC 3.1.1.5
   H2O + 1-Acyl-sn-glycero-3-phosphoglycerol tetradecanoyl → H+ + Glycerophosphoglycerol + Myristic acid  (cytosol)

341. Lysophospholipase L1 (2-acylglycerophosphoglycerol, n-C14:1) (periplasm) (rxn08812), EC 3.1.1.5
   H2O + 1-Acyl-sn-glycero-3-phosphoglycerol tetradec-7-enoyl → H+ + Glycerophosphoglycerol + tetradecenoate  (cytosol)

342. Lysophospholipase L1 (2-acylglycerophosphoglycerol, n-C16:0) (periplasm) (rxn08813), EC 3.1.1.5
   H2O + 1-Acyl-sn-glycero-3-phosphoglycerol hexadecanoyl → H+ + Palmitate + Glycerophosphoglycerol  (cytosol)

343. Lysophospholipase L1 (2-acylglycerophosphoglycerol, n-C16:1) (periplasm) (rxn08814), EC 3.1.1.5
   H2O + 1-Acyl-sn-glycero-3-phosphoglycerol hexadec-9-enoyl → H+ + Glycerophosphoglycerol + hexadecenoate  (cytosol)

344. Lysophospholipase L1 (2-acylglycerophosphoglycerol, n-C18:0) (periplasm) (rxn08815), EC 3.1.1.5
   H2O + 1-Acyl-sn-glycero-3-phosphoglycerol octadecanoyl → H+ + ocdca + Glycerophosphoglycerol  (cytosol)

345. Lysophospholipase L1 (2-acylglycerophosphoglycerol, n-C18:1) (periplasm) (rxn08816), EC 3.1.1.5
   H2O + 1-Acyl-sn-glycero-3-phosphoglycerol octadec-11-enoyl → H+ + Glycerophosphoglycerol + octadecenoate  (cytosol)

346. Lysophospholipase L2 (2-acylglycerophosphotidate, n-C12:0) (rxn08817), EC 3.1.1.5
   H2O + 2-dodecanoyl-sn-glycerol 3-phosphate → H+ + Glycerol-3-phosphate + ddca  (cytosol)

347. Lysophospholipase L2 (2-acylglycerophosphotidate, n-C14:0) (rxn08818), EC 3.1.1.5
   H2O + 2-tetradecanoyl-sn-glycerol 3-phosphate → H+ + Glycerol-3-phosphate + Myristic acid  (cytosol)

348. Lysophospholipase L2 (2-acylglycerophosphotidate, n-C14:1) (rxn08819), EC 3.1.1.5
   H2O + 2-tetradec-7-enoyl-sn-glycerol 3-phosphate → H+ + Glycerol-3-phosphate + tetradecenoate  (cytosol)

349. Lysophospholipase L2 (2-acylglycerophosphotidate, n-C16:0) (rxn08820), EC 3.1.1.5
   H2O + 2-hexadecanoyl-sn-glycerol 3-phosphate → H+ + Glycerol-3-phosphate + Palmitate  (cytosol)

350. Lysophospholipase L2 (2-acylglycerophosphotidate, n-C16:1) (rxn08821), EC 3.1.1.5
   H2O + 2-hexadec-9-enoyl-sn-glycerol 3-phosphate → H+ + Glycerol-3-phosphate + hexadecenoate  (cytosol)

351. Lysophospholipase L2 (2-acylglycerophosphotidate, n-C18:0) (rxn08822), EC 3.1.1.5
   H2O + 2-octadecanoyl-sn-glycerol 3-phosphate → H+ + Glycerol-3-phosphate + ocdca  (cytosol)

352. Lysophospholipase L2 (2-acylglycerophosphotidate, n-C18:1) (rxn08823), EC 3.1.1.5
   H2O + 2-octadec-11-enoyl-sn-glycerol 3-phosphate → H+ + Glycerol-3-phosphate + octadecenoate  (cytosol)

353. Lysophospholipase L2 (2-acylglycerophosphoethanolamine, n-C12:0) (rxn08838), EC 3.1.1.5
   H2O + 2-Acyl-sn-glycero-3-phosphoethanolamine dodecanoyl → H+ + Glycerophosphoethanolamine + ddca  (cytosol)

354. Lysophospholipase L2 (2-acylglycerophosphoethanolamine, n-C14:0) (rxn08839), EC 3.1.1.5
   H2O + 2-Acyl-sn-glycero-3-phosphoethanolamine tetradecanoyl → H+ + Glycerophosphoethanolamine + Myristic acid  (cytosol)

355. Lysophospholipase L2 (2-acylglycerophosphoethanolamine, n-C14:1) (rxn08840), EC 3.1.1.5
   H2O + 2-Acyl-sn-glycero-3-phosphoethanolamine tetradec-7-enoyl → H+ + Glycerophosphoethanolamine + tetradecenoate  (cytosol)

356. Lysophospholipase L2 (2-acylglycerophosphoethanolamine, n-C16:0) (rxn08841), EC 3.1.1.5
   H2O + 2-Acyl-sn-glycero-3-phosphoethanolamine (n-C16:0) → H+ + Palmitate + Glycerophosphoethanolamine  (cytosol)

357. Lysophospholipase L2 (2-acylglycerophosphoethanolamine, n-C16:1) (rxn08842), EC 3.1.1.5
   H2O + 2-Acyl-sn-glycero-3-phosphoethanolamine hexadec-9-enoyl → H+ + Glycerophosphoethanolamine + hexadecenoate  (cytosol)

358. Lysophospholipase L2 (2-acylglycerophosphoethanolamine, n-C18:0) (rxn08843), EC 3.1.1.5
   H2O + 2-Acyl-sn-glycero-3-phosphoethanolamine (n-C18:0) → H+ + Glycerophosphoethanolamine + ocdca  (cytosol)

359. Lysophospholipase L2 (2-acylglycerophosphoethanolamine, n-C18:1) (rxn08844), EC 3.1.1.5
   H2O + 2-Acyl-sn-glycero-3-phosphoethanolamine octadec-11-enoyl → H+ + Glycerophosphoethanolamine + octadecenoate  (cytosol)

360. Lysophospholipase L2 (2-acylglycerophosphoglycerol, n-C12:0) (rxn08845), EC 3.1.1.5
   H2O + 2-Acyl-sn-glycero-3-phosphoglycerol dodecanoyl → H+ + ddca + Glycerophosphoglycerol  (cytosol)

361. Lysophospholipase L2 (2-acylglycerophosphoglycerol, n-C14:0) (rxn08846), EC 3.1.1.5
   H2O + 2-Acyl-sn-glycero-3-phosphoglycerol tetradecanoyl → H+ + Glycerophosphoglycerol + Myristic acid  (cytosol)

362. Lysophospholipase L2 (2-acylglycerophosphoglycerol, n-C14:1) (rxn08847), EC 3.1.1.5
   H2O + 2-Acyl-sn-glycero-3-phosphoglycerol tetradec-7-enoyl → H+ + Glycerophosphoglycerol + tetradecenoate  (cytosol)

363. Lysophospholipase L2 (2-acylglycerophosphoglycerol, n-C16:0) (rxn08848), EC 3.1.1.5
   H2O + 2-Acyl-sn-glycero-3-phosphoglycerol hexadecanoyl → H+ + Palmitate + Glycerophosphoglycerol  (cytosol)

364. Lysophospholipase L2 (2-acylglycerophosphoglycerol, n-C16:1) (rxn08849), EC 3.1.1.5
   H2O + 2-Acyl-sn-glycero-3-phosphoglycerol hexadec-9-enoyl → H+ + Glycerophosphoglycerol + hexadecenoate  (cytosol)

365. Lysophospholipase L2 (2-acylglycerophosphoglycerol, n-C18:0) (rxn08850), EC 3.1.1.5
   H2O + 2-Acyl-sn-glycero-3-phosphoglycerol octadecanoyl → H+ + ocdca + Glycerophosphoglycerol  (cytosol)

366. Lysophospholipase L2 (2-acylglycerophosphoglycerol, n-C18:1) (rxn08851), EC 3.1.1.5
   H2O + 2-Acyl-sn-glycero-3-phosphoglycerol octadec-11-enoyl → H+ + Glycerophosphoglycerol + octadecenoate  (cytosol)

367. Lysyl-tRNA synthetase (rxn08857), EC 6.1.1.6
   ATP + L-Lysine + H+ + tRNA(Lys) → PPi + AMP + L-Lysine-tRNA (Lys)  (cytosol)

368. murein L,D-carboxypeptidase (murein5px4p) (periplasm) (rxn08926), EC 3.4.17.13
   H2O + two disacharide linked murein units, pentapeptide crosslinked tetrapeptide (A2pm->D-ala) (middle of chain) ⇌ Ala-Ala + two disacharide linked murein units, tripeptide crosslinked tetrapeptide (A2pm->D-ala) (middle of chain)  (cytosol)

369. murein L,D-carboxypeptidase (murein5p5p) (periplasm) (rxn08928), EC 3.4.17.13
   H2O + two linked disacharide pentapeptide murein units (uncrosslinked, middle of chain) ⇌ Ala-Ala + two linked disacharide pentapeptide and tripeptide murein units (uncrosslinked, middle of chain)  (cytosol)

370. murein L,D-carboxypeptidase (murein5px3p) (periplasm) (rxn08930), EC 3.4.17.13
   H2O + two disacharide linked murein units, pentapeptide corsslinked tripeptide (A2pm->A2pm) (middle of chain) ⇌ Ala-Ala + two disacharide linked murein units, tripeptide crosslinked tripeptide (A2pm->A2pm) (middle of chain)  (cytosol)

371. 5'-nucleotidase (dIMP) (rxn09010), EC 3.1.3.5
   H2O + dIMP → Phosphate + H+ + Deoxyinosine  (cytosol)

372. Nucleoside triphosphate tripolyhydrolase (rxn09016), EC 3.1.5.1
   H2O + GTP → H+ + Guanosine + Triphosphate  (cytosol)

373. polyphosphate kinase (rxn09176), EC 2.7.4.1
   ATP + Phosphate + H+ ⇌ ADP + PPi  (cytosol)

374. UDP-N-acetyl-D-glucosamine pyrophosphohydrolase (periplasm) (rxn09341), EC 3.6.1.45
   H2O + UDP-N-acetylglucosamine → UMP + N-Acetyl-D-glucosamine1-phosphate  (cytosol)

375. N-acetyl-D-glucosamine 1-phosphatase (periplasm) (rxn08038), EC 3.1.3.10
   H2O + N-Acetyl-D-glucosamine1-phosphate → Phosphate + H+ + N-Acetyl-D-glucosamine  (cytosol)

376. UDPgalactose pyrophosphohydrolase (rxn09348), EC 3.6.1.45
   H2O + UDP-galactose → UMP + D-Galactose 1-phosphate  (cytosol)

377. D-galactose 1-phosphatase (rxn08571), EC 3.1.3.10
   H2O + D-Galactose 1-phosphate → Phosphate + H+ + Galactose  (cytosol)

378. UDP-D-glucuronate pyrophosphohydrolase (periplasm) (rxn09355), EC 3.6.1.45
   H2O + UDPglucuronate → UMP + D-Glucuronate 1-phosphate  (cytosol)

379. L-sorbitol dehydrogenase (L-sorbose-producing) (rxn09395), EC 1.1.1.14
   NADH + H+ + L-Sorbose → NAD + D-Gulitol  (cytosol)

380. 1,4-alpha-glucan branching enzyme (rxn09399), EC 2.4.1.18
   Amylose ⇌ Glycogen  (cytosol)

381. cpd00155 phosphorylase (rxn05740), EC 2.4.1.1
   Phosphate + H+ + Glycogen ⇌ Glucose-1-phosphate + glycogen(n-1)  (cytosol)

382. glycogen phosphorylase (rxn10363), EC 2.4.1.1
   Phosphate + H+ + branching glycogen ⇌ Glucose-1-phosphate + glycogen(n-1)branch  (cytosol)

383. glycogen synthase (ADPGlc) (rxn08615), EC 2.4.1.21
   ADPglucose + glycogen(n-1) ⇌ ADP + Glycogen  (cytosol)

384. 1,4-alpha-glucan branching enzyme (glycogen -> bglycogen) (rxn08605), EC 2.4.1.18
   Glycogen ⇌ branching glycogen  (cytosol)

385. methyisocitrate lyase, mitochondrial (rxn09402), EC 4.1.3.30
   2-Methylcitrate → Pyruvate + Succinate  (cytosol)

386. glutamate-5-semialdehyde dehydrogenase (rxn09412), EC 1.2.1.41
   NADH + L-Glutamyl 5-phosphate ⇌ NAD + Phosphate + L-Glutamate5-semialdehyde  (cytosol)

387. fatty-acid--CoA ligase (n-C26:0), peroxisomal (rxn09445), EC 6.2.1.3
   ATP + CoA + H+ + hexacosanoate → PPi + AMP + Hexacosanoyl-CoA  (cytosol)

388. fatty-acid--CoA ligase (n-C24:0), peroxisomal (rxn09446), EC 6.2.1.3
   ATP + CoA + H+ + tetracosanoate → PPi + AMP + Lignoceroyl-CoA  (cytosol)

389. fatty-acid--CoA ligase (octadecynoate) (rxn09447), EC 6.2.1.3
   ATP + CoA + H+ + octadecynoate → PPi + AMP + Octadecynoyl-CoA  (cytosol)

390. biotin synthase (rxn09531), EC 2.8.1.6
   S + Dethiobiotin → 2 H+ + BIOT  (cytosol)

391. cytosine 5-methyltransferase (rxn09888), EC 2.1.1.37
   S-Adenosyl-L-methionine + Cytosine → S-Adenosyl-homocysteine + H+ + 5-Methylcytosine  (cytosol)

392. dihydroxy-acid dehydratase (2,3-dihydroxy-3-methylpentanoate) (rxn09889), EC 4.2.1.9
   2,3-Dihydroxy-3-methylvalerate → H2O + (R)-2-Oxo-3-methylpentanoate  (cytosol)

393. alpha-amylase (rxn09952), EC 3.2.1.1
   Starch ⇌ Dextrin  (cytosol)

394. dCMP deaminase (CMP) (rxn10054), EC 3.5.4.12
   H2O + CMP + H+ → NH3 + UMP  (cytosol)

395. NAD kinase (GTP) (rxn10056), EC 2.7.1.23
   NAD + GTP → NADP + GDP  (cytosol)

396. NAD kinase (dGTP) (rxn10058), EC 2.7.1.23
   NAD + dGTP → NADP + dGDP  (cytosol)

397. NAD kinase (dTTP) (rxn10060), EC 2.7.1.23
   NAD + TTP → NADP + dTDP  (cytosol)

398. 2,3-diketo-5-methylthio-1-phosphopentane degradation reaction (rxn10075)
   3 H2O + 2,3-diketo5-methylthio-1-phosphopentane → Phosphate + Formate + 7 H+ + 4-methylthio 2-oxobutyrate  (cytosol)

399. CDP-glycerol:poly(glycerophosphate) glycerophosphotransferase (rxn10192), EC 2.7.8.12
   45 CDPglycerol + N-Acetyl-beta-D-mannosaminyl-1,4-N-acetyl-D- glucosaminyldiphosphoundecaprenol → 45 CMP + Prenol-45n teichoic acid  (cytosol)

400. Poly(glycerol-phosphate) alpha-glucosyltransferase (rxn10193), EC 2.4.1.52
   45 UDP-glucose + Prenol-45n teichoic acid → 45 UDP + Prenol-45n teichoic acid-glucose substituted  (cytosol)

401. isoheptadecanoyl-Diacylglycerol kinase (rxn10253), EC 2.7.1.107
   ATP + 1,2-Diisoheptadecanoyl-sn-glycerol → ADP + 1,2-diisoheptadecanoyl-sn-glycerol 3-phosphate  (cytosol)

402. anteisoheptadecanoyl-Diacylglycerol kinase (rxn10254), EC 2.7.1.107
   ATP + 1,2-Dianteisoheptadecanoyl-sn-glycerol → ADP + 1,2-dianteisoheptadecanoyl-sn-glycerol 3-phosphate  (cytosol)

403. isotetradecanoyl-Diacylglycerol kinase (rxn10255), EC 2.7.1.107
   ATP + 1,2-Diisotetradecanoyl-sn-glycerol → ADP + 1,2-diisotetradecanoyl-sn-glycerol 3-phosphate  (cytosol)

404. isopentadecanoyl-Diacylglycerol kinase (rxn10256), EC 2.7.1.107
   ATP + 1,2-Diisopentadecanoyl-sn-glycerol → ADP + 1,2-diisopentadecanoyl-sn-glycerol 3-phosphate  (cytosol)

405. anteisopentadecanoyl-Diacylglycerol kinase (rxn10257), EC 2.7.1.107
   ATP + 1,2-Dianteisopentadecanoyl-sn-glycerol → ADP + 1,2-dianteisopentadecanoyl-sn-glycerol 3-phosphate  (cytosol)

406. isohexadecanoyl-Diacylglycerol kinase (rxn10258), EC 2.7.1.107
   ATP + 1,2-Diisohexadecanoyl-sn-glycerol → ADP + 1,2-diisohexadecanoyl-sn-glycerol 3-phosphate  (cytosol)

407. palmitoyl-lipoteichoic acid synthesis (n=24), linked, unsubstituted (rxn10289), EC 2.7.8.12
   24 CDPglycerol + Diglucosyl-1,2 dipalmitoylglycerol → 24 CMP + Palmitoyllipoteichoic acid (n=24), linked, unsubstituted  (cytosol)

408. palmitoyl-lipoteichoic acid synthesis (n=24), linked, glucose substituted (rxn10298), EC 2.4.1.52
   24 UDP-glucose + Palmitoyllipoteichoic acid (n=24), linked, unsubstituted → 24 UDP + Palmitoyllipoteichoic acid (n=24), linked, glucose substituted  (cytosol)

409. myristoyl-lipoteichoic acid synthesis (n=24), linked, unsubstituted (rxn10290), EC 2.7.8.12
   24 CDPglycerol + Diglucosyl-1,2 dimyristoylglycerol → 24 CMP + Myristoyllipoteichoic acid (n=24), linked, unsubstituted  (cytosol)

410. myristoyl-lipoteichoic acid synthesis (n=24), linked, glucose substituted (rxn10299), EC 2.4.1.52
   24 UDP-glucose + Myristoyllipoteichoic acid (n=24), linked, unsubstituted → 24 UDP + Myristoyllipoteichoic acid (n=24), linked, glucose substituted  (cytosol)

411. stearoyl-lipoteichoic acid synthesis (n=24), linked, unsubstituted (rxn10291), EC 2.7.8.12
   24 CDPglycerol + Diglucosyl-1,2 distearoylglycerol → 24 CMP + Stearoyllipoteichoic acid (n=24), linked, unsubstituted  (cytosol)

412. stearoyl-lipoteichoic acid synthesis (n=24), linked, glucose substituted (rxn10300), EC 2.4.1.52
   24 UDP-glucose + Stearoyllipoteichoic acid (n=24), linked, unsubstituted → 24 UDP + Stearoyllipoteichoic acid (n=24), linked, glucose substituted  (cytosol)

413. isoheptadecanoyl-lipoteichoic acid synthesis (n=24), linked, unsubstituted (rxn10292), EC 2.7.8.12
   24 CDPglycerol + Diglucosyl-1,2 diisoheptadecanoylglycerol → 24 CMP + Isoheptadecanoyllipoteichoic acid (n=24), linked, unsubstituted  (cytosol)

414. isoheptadecanoyl-lipoteichoic acid synthesis (n=24), linked, glucose substituted (rxn10301), EC 2.4.1.52
   24 UDP-glucose + Isoheptadecanoyllipoteichoic acid (n=24), linked, unsubstituted → 24 UDP + Isoheptadecanoyllipoteichoic acid (n=24), linked, glucose substituted  (cytosol)

415. anteisoheptadecanoyl-lipoteichoic acid synthesis (n=24), linked, unsubstituted (rxn10293), EC 2.7.8.12
   24 CDPglycerol + Diglucosyl-1,2 dianteisoheptadecanoylglycerol → 24 CMP + Anteisoheptadecanoyllipoteichoic acid (n=24), linked, unsubstituted  (cytosol)

416. anteisoheptadecanoyl-lipoteichoic acid synthesis (n=24), linked, glucose substituted (rxn10302), EC 2.4.1.52
   24 UDP-glucose + Anteisoheptadecanoyllipoteichoic acid (n=24), linked, unsubstituted → 24 UDP + Anteisoheptadecanoyllipoteichoic acid (n=24), linked, glucose substituted  (cytosol)

417. isotetradecanoyl-lipoteichoic acid synthesis (n=24), linked, unsubstituted (rxn10294), EC 2.7.8.12
   24 CDPglycerol + Diglucosyl-1,2 diisotetradecanoylglycerol → 24 CMP + Isotetradecanoyllipoteichoic acid (n=24), linked, unsubstituted  (cytosol)

418. isotetradecanoyl-lipoteichoic acid synthesis (n=24), linked, glucose substituted (rxn10303), EC 2.4.1.52
   24 UDP-glucose + Isotetradecanoyllipoteichoic acid (n=24), linked, unsubstituted → 24 UDP + Isotetradecanoyllipoteichoic acid (n=24), linked, glucose substituted  (cytosol)

419. isopentadecanoyl-lipoteichoic acid synthesis (n=24), linked, unsubstituted (rxn10295), EC 2.7.8.12
   24 CDPglycerol + Diglucosyl-1,2 diisopentadecanoylglycerol → 24 CMP + Isopentadecanoyllipoteichoic acid (n=24), linked, unsubstituted  (cytosol)

420. isopentadecanoyl-lipoteichoic acid synthesis (n=24), linked, glucose substituted (rxn10304), EC 2.4.1.52
   24 UDP-glucose + Isopentadecanoyllipoteichoic acid (n=24), linked, unsubstituted → 24 UDP + Isopentadecanoyllipoteichoic acid (n=24), linked, glucose substituted  (cytosol)

421. anteisopentadecanoyl-lipoteichoic acid synthesis (n=24), linked, unsubstituted (rxn10296), EC 2.7.8.12
   24 CDPglycerol + Diglucosyl-1,2 dianteisopentadecanoylglycerol → 24 CMP + Anteisopentadecanoyllipoteichoic acid (n=24), linked, unsubstituted  (cytosol)

422. anteisopentadecanoyl-lipoteichoic acid synthesis (n=24), linked, glucose substituted (rxn10305), EC 2.4.1.52
   24 UDP-glucose + Anteisopentadecanoyllipoteichoic acid (n=24), linked, unsubstituted → 24 UDP + Anteisopentadecanoyllipoteichoic acid (n=24), linked, glucose substituted  (cytosol)

423. isohexadecanoyl-lipoteichoic acid synthesis (n=24), linked, unsubstituted (rxn10297), EC 2.7.8.12
   24 CDPglycerol + Diglucosyl-1,2 diisohexadecanoylglycerol → 24 CMP + Isohexadecanoyllipoteichoic acid (n=24), linked, unsubstituted  (cytosol)

424. isohexadecanoyl-lipoteichoic acid synthesis (n=24), linked, glucose substituted (rxn10306), EC 2.4.1.52
   24 UDP-glucose + Isohexadecanoyllipoteichoic acid (n=24), linked, unsubstituted → 24 UDP + Isohexadecanoyllipoteichoic acid (n=24), linked, glucose substituted  (cytosol)

425. Ferrochelatase (rxn10790)
   Protoporphyrin + Iron(II) mycobactin T ⇌ Heme + 2 H+ + mycobactin T  (cytosol)

426. ferrochelatase (rxn12218)
   Fe2+ + Protoporphyrin ⇌ Heme + 2 H+  (cytosol)

427. Mycobactin Fe transfer (rxn10798)
   Iron(II) mycobactin T ⇌ Fe2+ + mycobactin T  (cytosol)

428. 3-dehydroquinate dehydratase (rxn11213)
   5-Dehydroquinate → H2O + 5-Dehydroshikimate  (cytosol)

429. Shikimate:NADP+ 5-oxidoreductase (rxn01741), EC 1.1.1.25
   NADPH + H+ + 5-Dehydroshikimate → NADP + Shikimate  (cytosol)

430. S-Adenosyl-L-methionine:tRNA (guanine-N1-)-methyltransferase (rxn11548), EC 2.1.1.31
   S-Adenosyl-L-methionine + tRNA guanine → S-Adenosyl-homocysteine + H+ + tRNA containing N1-methylguanine  (cytosol)

431. rxn11599, EC 3.5.2.6
   H2O + Penicillin G → H+ + Benzylpenicilloic acid  (cytosol)

432. 4-(phosphonooxy)threonine:NAD oxidoreductase (rxn11663), EC 1.1.1.262
   NAD + 4-(Phosphonooxy)-threonine ⇌ NADH + CO2 + 3-Amino-2-oxopropyl phosphate  (cytosol)

433. adenine phosphoribosyltransferase (rxn12778), EC 2.4.2.7
   PPi + AICAR ⇌ PRPP + C04051  (cytosol)

434. 3-Hydroxybutyryl-CoA-hydratase (rxn13420)
   H2O + Crotonyl-CoA ⇌ 3-Hydroxybutyryl-CoA  (cytosol)

435. 3-Hydroxybutyryl-CoA-reductase (rxn13421)
   NAD + 3-Hydroxybutyryl-CoA ⇌ NADH + H+ + Acetoacetyl-CoA  (cytosol)

436. ferredoxin-NADP reductase (rxn13705), EC 1.18.1.2
   NADP + H+ + ferrodoxin (reduced form 4:2) ⇌ NADPH + ferrodoxin (oxidized form 4:2)  (cytosol)

437. proline oxidase (rxn13741), EC 1.5.1.2
   L-Proline + Ubiquinone-8 → H+ + 1-Pyrroline-5-carboxylate + Ubiquinol-8  (cytosol)

438. Peptidoglycan subunit synthesis (rxn13936)
   2 Undecaprenyl-diphospho-N-acetylmuramoyl--N-acetylglucosamine-L-ala-D-glu-meso-2-6-diaminopimeloyl-D-ala-D-ala → 2 H+ + 2 Bactoprenyl diphosphate + two linked disacharide pentapeptide murein units (uncrosslinked, middle of chain)  (cytosol)

439. [enzyme]-S-sulfanylcysteine:tRNA-uridine sulfurtransferase(ATP-hydrolysing) (rxn14132), EC 2.8.1.4
   ATP + tRNA uridine + C15812 ⇌ PPi + AMP + C15811 + tRNA containing s2U  (cytosol)

440. 3-sulfolactate:NAD+ oxidoreductase (rxn14302), EC 1.1.1.272
   NADH + H+ + 3-Sulfopyruvate ⇌ NAD + 3-Sulfolactate  (cytosol)

441. 10-Formyltetrahydrofolate:L-glutamate ligase (ADP-forming) (rxn01210), EC 6.3.2.12, 6.3.2.17
   ATP + L-Glutamate + 10-Formyltetrahydrofolate → ADP + Phosphate + H+ + 10-Formyl-THF-L-glutamate  (cytosol)

442. 10-Formyltetrahydrofolyl L-glutamate:L-glutamate gamma-ligase (rxn06882), EC 6.3.2.17
   ATP + L-Glutamate + 10-Formyl-THF-L-glutamate → ADP + Phosphate + H+ + 10-Formyl-THF-polyglutamate  (cytosol)

443. 4-Hydroxy-L-glutamate:2-oxoglutarate aminotransferase (rxn02339), EC 2.6.1.23, 2.6.1.1
   2-Oxoglutarate + 4-Hydroxy-L-glutamate ⇌ L-Glutamate + 4-Hydroxy-2-oxoglutarate  (cytosol)

444. Reduced ferredoxin:H+ oxidoreductase (rxn05759), EC 1.12.7.2
   2 Oxidizedferredoxin + H2 → 2 H+ + 2 Reducedferredoxin  (cytosol)

445. Ferredoxin:NADP+ oxidoreductase (rxn05937), EC 1.18.1.2
   NADP + H+ + Reducedferredoxin ⇌ NADPH + Oxidizedferredoxin  (cytosol)

446. 2-oxoglutarate synthase (rev) (rxn05939), EC 1.2.7.3
   CO2 + H+ + Succinyl-CoA + Reducedferredoxin ⇌ CoA + 2-Oxoglutarate + Oxidizedferredoxin  (cytosol)

447. Oxalosuccinate:NADP+ oxidoreductase (decarboxylating) (rxn05794), EC 1.1.1.42
   NADPH + CO2 + 2-Oxoglutarate → NADP + 2 H+ + Oxalosuccinate  (cytosol)

448. rxn11732, EC 1.1.1.95
   NADH + 2-Oxoglutarate + H+ → NAD + 2-Hydroxyglutarate  (cytosol)

449. Alditol:NAD+ 1-oxidoreductase (rxn06252), EC 1.1.1.21
   NADH + H+ + Aldose → NAD + Alditol  (cytosol)

450. Alditol:NADP+ 1-oxidoreductase (rxn06253), EC 1.1.1.21
   NADP + Alditol ⇌ NADPH + H+ + Aldose  (cytosol)